Molybdopterin biosynthesis in Kroppenstedtia eburnea

Class: Cofactor biosynthesis. Proteins placed by automatic annotation (unreviewed entries).

Member: molybdopterin molybdotransferase (EC 2.10.1.1). Genes: SAMN05421790_1118 (A0A1N7P146), SAMN05421790_11147 (A0A1N7P3Q8)
  adenylyl-molybdopterin + molybdate = Mo-molybdopterin + AMP + H(+) [RHEA:35047]
Member: GTP 3',8-cyclase (EC 4.1.99.22). Genes: moaA (SAMN05421790_11146, A0A1N7P3K9)
  GTP + AH2 + S-adenosyl-L-methionine = (8S)-3',8-cyclo-7,8-dihydroguanosine 5'-triphosphate + 5'-deoxyadenosine + L-methionine + A + H(+) [RHEA:49576]
Member: cyclic pyranopterin monophosphate synthase (EC 4.6.1.17). Genes: moaC (SAMN05421790_11145, A0A1N7P3N0)
  (8S)-3',8-cyclo-7,8-dihydroguanosine 5'-triphosphate = cyclic pyranopterin phosphate + diphosphate [RHEA:49580]
Other members. Genes: SAMN05421790_11144 (A0A1N7P3I7)
